Glutathione biosynthesis in Roseivivax sediminis

Class: Sulfur metabolism. Proteins placed by automatic annotation (unreviewed entries).

Sub-pathway: glutathione from L-cysteine and L-glutamate
Step 2 of 2: glutathione synthase (EC 6.3.2.3). Genes: gshB (SAMN04515678_10484, A0A1I1W1Z0)
  gamma-L-glutamyl-L-cysteine + glycine + ATP = glutathione + ADP + phosphate + H(+) [RHEA:13557]
